Pathway: Homologous recombination - Parasphingorhabdus cellanae
KEGG pathway parj03440
Organism: Parasphingorhabdus cellanae (Prokaryotes > Bacteria > Alphaproteobacteria > Parasphingorhabdus)
Derived from the reference map by orthology, which does not show that the pathway is active here.
Only part of this genome's gene assignments is listed here.
Class: Genetic Information Processing > Replication and repair

Genes:
* pnp (J4G78_03475): polyribonucleotide nucleotidyltransferase [K00962; EC 2.7.7.8]
* ruvC (J4G78_11495): crossover junction endodeoxyribonuclease RuvC [K01159; EC 3.1.21.10]
* J4G78_03130: replicative DNA helicase [K02314; EC 5.6.2.3]
* J4G78_00715: DNA primase [K02316; EC 2.7.7.101]
* polA (J4G78_06645): DNA polymerase I [K02335; EC 2.7.7.7]
* dnaE (J4G78_00385): DNA polymerase III subunit alpha [K02337; EC 2.7.7.7]
* J4G78_03615: DNA polymerase III subunit beta [K02338; EC 2.7.7.7]
* J4G78_04435: DNA polymerase III subunit chi [K02339; EC 2.7.7.7]
* holA (J4G78_10865): DNA polymerase III subunit delta [K02340; EC 2.7.7.7]
* J4G78_01060: AAA family ATPase [K02341; EC 2.7.7.7]
* dnaQ (J4G78_10795): DNA polymerase III subunit epsilon [K02342; EC 2.7.7.7]
* J4G78_17245: hypothetical protein [K02342; EC 2.7.7.7]
* J4G78_02125: DNA polymerase III subunit gamma/tau [K02343; EC 2.7.7.7]
* ssb (J4G78_05385): single-stranded DNA-binding protein [K03111]
* ruvA (J4G78_11500): Holliday junction branch migration protein RuvA [K03550]
* ruvB (J4G78_11510): Holliday junction branch migration DNA helicase RuvB [K03551; EC 5.6.2.4]
* recA (J4G78_17305): recombinase RecA [K03553]
* J4G78_11975: regulatory protein RecX [K03565]
* recO (J4G78_17880): DNA repair protein RecO [K03584]
* recF (J4G78_14530): DNA replication\/repair protein RecF [K03629]
* recN (J4G78_03455): DNA repair protein RecN [K03631]
* recQ (J4G78_14460): DNA helicase RecQ [K03654; EC 5.6.2.4]
* recG (J4G78_00660): ATP-dependent DNA helicase RecG [K03655; EC 5.6.2.4]
* J4G78_17750: UvrD-helicase domain-containing protein [K03657; EC 5.6.2.4]
* J4G78_15600: primosomal protein N' [K04066; EC 5.6.2.4]
* recR (J4G78_02235): recombination protein RecR [K06187]
* recJ (J4G78_06905): single-stranded-DNA-specific exonuclease RecJ [K07462; EC 3.1.-.-]
* addA (J4G78_00445): double-strand break repair helicase AddA [K16898; EC 5.6.2.4, 3.1.-.-]
* addB (J4G78_00440): double-strand break repair protein AddB [K16899; EC 5.6.2.4, 3.1.-.-]
